# Fructose and mannose metabolism - Colletes gigas
KEGG pathway cgig00051
Organism: Colletes gigas (Eukaryotes > Animals > Insects > Hymenoptera)
Derived from the reference map by orthology, which does not show that the pathway is active here.
Class: Metabolism > Carbohydrate metabolism

## GDP-Man biosynthesis, Man => GDP-Man (module M01015, complete in this genome)
(1) D-Mannose => D-Mannose 6-phosphate. ATP + D-Mannose <=> ADP + D-Mannose 6-phosphate (R01326, EC 2.7.1.1). Catalysed by hexokinase: 122404840, Hex-A (122405464).
(2) D-Mannose 6-phosphate <=> D-Mannose 1-phosphate (R01818, EC 5.4.2.8). Catalysed by phosphomannomutase: Pmm2 (122396454).
(3) D-Mannose 1-phosphate => GDP-mannose. GTP + D-Mannose 1-phosphate <=> Diphosphate + GDP-mannose (R00885, EC 2.7.7.13). Catalysed by mannose-1-phosphate guanylyltransferase: Gmppa (122400151), Gmppb (122404718).

## GDP-L-Fuc biosynthesis, GDP-Man => GDP-L-Fuc (module M01016, complete in this genome)
(1) GDP-mannose => GDP-4-dehydro-6-deoxy-D-mannose. GDP-mannose <=> GDP-4-dehydro-6-deoxy-D-mannose + H2O (R00888, EC 4.2.1.47). Catalysed by GDPmannose 4,6-dehydratase: Gmd (122395046).
(2) GDP-4-dehydro-6-deoxy-D-mannose => GDP-L-fucose. GDP-L-fucose + NADP+ <=> GDP-4-dehydro-6-deoxy-D-mannose + NADPH + H+ (R05692, EC 1.1.1.271). Catalysed by GDP-L-fucose synthase: Gmer (122403279).

## Further reactions
* D-Fructose 6-phosphate <=> D-Mannose 6-phosphate. D-Mannose 6-phosphate <=> D-Fructose 6-phosphate (R00772, EC 5.3.1.8). Catalysed by mannose-6-phosphate isomerase: Mpi (122401100).
* D-Fructose => D-Fructose 6-phosphate. ATP + D-Fructose <=> ADP + D-Fructose 6-phosphate (R00760, EC 2.7.1.1). Catalysed by hexokinase: 122404840, Hex-A.
* D-Fructose 6-phosphate => D-Fructose 1,6-bisphosphate. ATP + D-Fructose 6-phosphate <=> ADP + D-Fructose 1,6-bisphosphate (R00756, EC 2.7.1.11). Catalysed by 6-phosphofructokinase 1: Pfk (122399116).
* D-Fructose 1,6-bisphosphate => D-Fructose 6-phosphate. D-Fructose 1,6-bisphosphate + H2O <=> D-Fructose 6-phosphate + Orthophosphate (R00762, EC 3.1.3.11). Catalysed by fructose-1,6-bisphosphatase I: fbp (122401863).
* D-Fructose 1,6-bisphosphate <=> D-Glyceraldehyde 3-phosphate. D-Fructose 1,6-bisphosphate <=> Glycerone phosphate + D-Glyceraldehyde 3-phosphate (R01068, EC 4.1.2.13). Catalysed by fructose-bisphosphate aldolase, class I: 122404664, Ald1 (122404914).
* D-Glyceraldehyde 3-phosphate <=> Glycerone phosphate (R01015, EC 5.3.1.1). Catalysed by triosephosphate isomerase (TIM): Tpi (122395981).
* beta-D-Fructose 2,6-bisphosphate => D-Fructose 6-phosphate. beta-D-Fructose 2,6-bisphosphate + H2O <=> D-Fructose 6-phosphate + Orthophosphate (R00763, EC 3.1.3.46). Catalysed by 6-phosphofructo-2-kinase / fructose-2,6-biphosphatase 3: 122402028; 6-phosphofructo-2-kinase / fructose-2,6-biphosphatase 2: Pfrx (122397504).
* D-Fructose => D-Fructose 1-phosphate. ATP + D-Fructose <=> ADP + D-Fructose 1-phosphate (R00866, EC 2.7.1.3). Catalysed by ketohexokinase: 122404478.
* D-Fructose 1-phosphate <=> Glycerone phosphate + D-Glyceraldehyde (R02568, EC 4.1.2.13). Catalysed by fructose-bisphosphate aldolase, class I: 122404664, Ald1.
* D-Glyceraldehyde => D-Glyceraldehyde 3-phosphate. ATP + D-Glyceraldehyde <=> ADP + D-Glyceraldehyde 3-phosphate (R01059, EC 2.7.1.28). Catalysed by triose/dihydroxyacetone kinase / FAD-AMP lyase (cyclizing): 122399847.
* beta-D-Fructose 2,6-bisphosphate => beta-D-Fructose 6-phosphate. beta-D-Fructose 2,6-bisphosphate + H2O <=> beta-D-Fructose 6-phosphate + Orthophosphate (R02731, EC 3.1.3.46). Catalysed by 6-phosphofructo-2-kinase / fructose-2,6-biphosphatase 3: 122402028.
* D-Sorbitol <=> D-Fructose. D-Sorbitol + NAD+ <=> D-Fructose + NADH + H+ (R00875, EC 1.1.1.14). Catalysed by L-iditol 2-dehydrogenase: 122402443.
* D-Sorbitol <=> alpha-D-Glucose. D-Sorbitol + NADP+ <=> alpha-D-Glucose + NADPH + H+ (R01787, EC 1.1.1.21). Catalysed by aldehyde reductase: 122405394, 122405395, 122405396.
* L-Fuconate => 2-Dehydro-3-deoxy-L-fuconate. L-Fuconate <=> 2-Dehydro-3-deoxy-L-fuconate + H2O (R03688, EC 4.2.1.68). Catalysed by L-fuconate dehydratase: 122397491.

## Modules complete in this genome
* GDP-L-Fuc biosynthesis, GDP-Man => GDP-L-Fuc (M01016)
* GDP-Man biosynthesis, Man => GDP-Man (M01015)
* GDP-Man biosynthesis, Fru-6P => GDP-Man (M01000)
